Exchange and demand reactions in Tropicimonas sediminicola DSM 29339
Subsystem of EMBL GEMs Tropicimonas sediminicola DSM 29339, a genome-scale metabolic model of Tropicimonas sediminicola DSM 29339. It holds 164 reactions.

Boundary reactions, extracellular space, both ways: (S)-Propane-1,2-diol; D-Glucose; H2O; 1,4-alpha-D-glucan; 2',3'-Cyclic AMP; 2',3'-Cyclic CMP; 2',3'-Cyclic GMP; 2',3'-Cyclic UMP; H+; 3,4-Dihydroxy-trans-cinnamate; L-Leucine; 3'-AMP; 3'-cmp; 3'-GMP; 3 Hydroxyphenylacetic acid; 3-Methylbutanoic acid; 3'-UMP; 4-Aminobenzoate; 4-Hydroxybenzaldehyde; 4-Hydroxybenzoate; L-Alanine; Chloride; Dextrin; Acetaldehyde; Acetate; Choline; Phosphate; Ammonium; D-Alanine; Glycine; L-Serine; Cys-Gly; Maltose; N-Acetyl-D-glucosamine(anhydrous)N-Acetylmuramic acid; D Arabinose; Fe3+; L-Lysine; Ornithine; L-Aspartate; Arsenite; Arsenate; Potassium; Methanol; R R 2 3 Butanediol; Butanol; Butanesulfonate; Butyrate (n-C4:0); Benzaldehyde; Benzoate; Calcium; Choline sulfate; Magnesium; Mn2+; Co2+; Zinc; Succinate; Formate; Oxalate; CO2; Coniferol; Cu2+; Cu+; O2; L-Glutamate; Cytidine; Diacetyl; Decanoate (n-C10:0); D-Lactate; D-Serine; 1-deoxy-D-xylulose; D-Galacturonate; Ethanolamine; Ethanesulfonate; Ethanol; H2; Fe2+; Enterochelin; Formamide; D-Fructose; L-Fucose; Sn-Glycero-3-phosphocholine; Sn-Glycero-3-phospho-1-inositol; Glycerophosphoserine; D-Galactonate; D Galactarate; D-Galactarate; Galactitol; Reduced glutathione; D-Glucuronate; Glycerol 3-phosphate; Glycine betaine; Glycerol 2-phosphate; Glycerol; Guanine; Hydrogen sulfide; Hexanesulfonate; L-Histidine; 4-Hydroxyphenylacetate; Hypoxanthine; Hexanoate (n-C6:0); Taurine; L-Idonate; L-Isoleucine; Myo-Inositol; Isethionic acid; KDO(2)-lipid IV(A); Lactose; L-Lyxose; D-Malate; Maltoheptaose; Two linked disacharide pentapeptide murein units (uncrosslinked, middle of chain); Two disacharide linked murein units, pentapeptide crosslinked tetrapeptide (A2pm->D-ala) (middle of chain); Three disacharide linked murein units (pentapeptide crosslinked tetrapeptide (A2pm->D-ala) tetrapeptide corsslinked tetrapeptide (A2pm->D-ala)) (middle of chain); Two disacharide linked murein units, tetrapeptide corsslinked tetrapeptide (A2pm->D-ala) (middle of chain); Three disacharide linked murein units (tetrapeptide crosslinked tetrapeptide (A2pm->D-ala) & tetrapeptide corsslinked tetrapeptide (A2pm->D-ala)) (middle of chain); Two linked disacharide pentapeptide and tetrapeptide murein units (uncrosslinked, middle of chain); Two linked disacharide tetrapeptide murein units (uncrosslinked, middle of chain); Two linked disacharide tetrapeptide and tripeptide murein units (uncrosslinked, middle of chain); Two linked disacharide pentapeptide and tripeptide murein units (uncrosslinked, middle of chain); Melibiose; L-Methionine; Molybdate; Undecaprenyl diphosphate; Methanesulfonate; Nicotinate; Nitrite; Nitrate; Uridine; Undecaprenyl diphosphate galactose-rhamnose-mannose-abequose-acetyl; Octanoate (n-C8:0); Phthiocerol dimycocerosate A (Mtb); Propionate (n-C3:0); L-Prolinylglycine; Putrescine; Pyruvate; Sulfate; L-Valine; Raffinose; Ribitol; Spermidine; Urea; D-Ribose; L-Rhamnose; Salmochelin-S4; D-Sorbitol; Sulfur; Sucrose; L-tartrate; Thiamin; Trimethylamine.
Boundary reactions, extracellular space, both ways: Trimethylamine N-oxide; Toluene; Trehalose; Thiosulfate; Undecaprenyl phosphate; Vanillate; Xanthine; D-Xylose.
Boundary reactions, cytosol, leaves the system: 2-Octaprenyl-6-hydroxyphenol; 5'-deoxyribose; Bis-molybdopterin guanine dinucleotide; Heme O; Lipoate (protein bound); Siroheme.